FAD biosynthesis in Tunturiibacter empetritectus

Class: Cofactor biosynthesis. Proteins placed by automatic annotation (unreviewed entries).

Sub-pathway: FAD from FMN
Step 1 of 1: FAD synthase (EC 2.7.7.2); riboflavin kinase (EC 2.7.1.26). Genes: HDF08_000718 (A0A852VBJ2)
  FMN + ATP + H(+) = FAD + diphosphate [RHEA:17237]
  riboflavin + ATP = FMN + ADP + H(+) [RHEA:14357]
